Pathway: Lipopolysaccharide biosynthesis - Qipengyuania psychrotolerans
KEGG pathway qps00540
Organism: Qipengyuania psychrotolerans (Prokaryotes > Bacteria > Alphaproteobacteria > Qipengyuania)
The steps and any description are KEGG's general ones. This genome's genes are matched to them by orthology.
Class: Metabolism > Glycan biosynthesis and metabolism

[Reactions]
* Lipid IVB => Deacyl-lipid IVB. Lipid IVB + H2O <=> Deacyl-lipid IVB + (R)-3-Hydroxymyristic acid (R12198, EC 3.1.1.-). Catalysed by lipid A 3-O-deacylase: K3166_00755.
* 2,3,2'3'-Tetrakis(3-hydroxytetradecanoyl)-D-glucosaminyl-1,6-beta-D-glucosamine 1,4'-bisphosphate => Deacyl-lipid IVA. 2,3,2'3'-Tetrakis(3-hydroxytetradecanoyl)-D-glucosaminyl-1,6-beta-D-glucosamine 1,4'-bisphosphate + H2O <=> Deacyl-lipid IVA + (R)-3-Hydroxymyristic acid (R12199, EC 3.1.1.-). Catalysed by lipid A 3-O-deacylase: K3166_00755.
